Organism: Durio zibethinus. Proteins placed by automatic annotation (unreviewed entries).

Member: tetrahydrofolate synthase (EC 6.3.2.17). Genes: LOC111310172 (A0A6P6AJQ2)
  (6S)-5,6,7,8-tetrahydrofolyl-(gamma-L-Glu)(n) + L-glutamate + ATP = (6S)-5,6,7,8-tetrahydrofolyl-(gamma-L-Glu)(n+1) + ADP + phosphate + H(+) [RHEA:10580]

Pathway: tetrahydrofolylpolyglutamate biosynthesis (cofactor biosynthesis) in Durio zibethinus.
